Organism: Brassica oleracea
Source: PlantRegMap (part 5 of 6)

Genes with the motif in their promoter, continued:
LOC106327519, LOC106327521, LOC106327530, LOC106327539, LOC106327542, LOC106327544, LOC106327546, LOC106327552, LOC106327553, LOC106327554, LOC106327556, LOC106327557, LOC106327564, LOC106327572, LOC106327575, LOC106327576, LOC106327579, LOC106327580, LOC106327584, LOC106327585, LOC106327598, LOC106327607, LOC106327609, LOC106327611, LOC106327612,
LOC106327614, LOC106327615, LOC106327622, LOC106327625, LOC106327643, LOC106327646, LOC106327648, LOC106327649, LOC106327661, LOC106327669, LOC106327670, LOC106327672, LOC106327677, LOC106327689, LOC106327697, LOC106327698, LOC106327706, LOC106327707, LOC106327708, LOC106327712, LOC106327714, LOC106327729, LOC106327732, LOC106327737, LOC106327741,
LOC106327742, LOC106327746, LOC106327750, LOC106327757, LOC106327759, LOC106327761, LOC106327771, LOC106327775, LOC106327779, LOC106327782, LOC106327793, LOC106327795, LOC106327798, LOC106327801, LOC106327802, LOC106327825, LOC106327828, LOC106327838, LOC106327842, LOC106327846, LOC106327847, LOC106327848, LOC106327853, LOC106327855, LOC106327859,
LOC106327860, LOC106327865, LOC106327867, LOC106327868, LOC106327871, LOC106327875, LOC106327877, LOC106327888, LOC106327890, LOC106327892, LOC106327895, LOC106327897, LOC106327901, LOC106327902, LOC106327907, LOC106327912, LOC106327915, LOC106327916, LOC106327923, LOC106327935, LOC106327939, LOC106327950, LOC106327951, LOC106327953, LOC106327956,
LOC106327958, LOC106327959, LOC106327961, LOC106327969, LOC106327975, LOC106327977, LOC106327978, LOC106327979, LOC106327983, LOC106327987, LOC106327997, LOC106328000, LOC106328009, LOC106328013, LOC106328014, LOC106328016, LOC106328021, LOC106328026, LOC106328028, LOC106328030, LOC106328032, LOC106328033, LOC106328038, LOC106328039, LOC106328046,
LOC106328050, LOC106328051, LOC106328052, LOC106328061, LOC106328079, LOC106328081, LOC106328085, LOC106328087, LOC106328090, LOC106328091, LOC106328096, LOC106328099, LOC106328100, LOC106328106, LOC106328112, LOC106328114, LOC106328118, LOC106328125, LOC106328127, LOC106328137, LOC106328139, LOC106328148, LOC106328149, LOC106328150, LOC106328151,
LOC106328157, LOC106328160, LOC106328162, LOC106328163, LOC106328164, LOC106328168, LOC106328169, LOC106328184, LOC106328185, LOC106328187, LOC106328194, LOC106328199, LOC106328213, LOC106328217, LOC106328224, LOC106328230, LOC106328234, LOC106328235, LOC106328241, LOC106328242, LOC106328248, LOC106328255, LOC106328257, LOC106328261, LOC106328273,
LOC106328286, LOC106328290, LOC106328296, LOC106328305, LOC106328312, LOC106328315, LOC106328322, LOC106328326, LOC106328333, LOC106328334, LOC106328341, LOC106328346, LOC106328347, LOC106328349, LOC106328350, LOC106328353, LOC106328361, LOC106328363, LOC106328365, LOC106328368, LOC106328379, LOC106328381, LOC106328383, LOC106328384, LOC106328388,
LOC106328397, LOC106328399, LOC106328402, LOC106328403, LOC106328405, LOC106328424, LOC106328425, LOC106328428, LOC106328429, LOC106328434, LOC106328436, LOC106328438, LOC106328452, LOC106328457, LOC106328458, LOC106328462, LOC106328465, LOC106328468, LOC106328485, LOC106328487, LOC106328495, LOC106328496, LOC106328497, LOC106328500, LOC106328501,
LOC106328506, LOC106328513, LOC106328538, LOC106328543, LOC106328547, LOC106328552, LOC106328553, LOC106328556, LOC106328559, LOC106328561, LOC106328562, LOC106328563, LOC106328567, LOC106328569, LOC106328571, LOC106328572, LOC106328574, LOC106328575, LOC106328576, LOC106328580, LOC106328581, LOC106328583, LOC106328587, LOC106328589, LOC106328590,
LOC106328593, LOC106328594, LOC106328595, LOC106328604, LOC106328605, LOC106328613, LOC106328627, LOC106328630, LOC106328631, LOC106328633, LOC106328634, LOC106328638, LOC106328639, LOC106328643, LOC106328648, LOC106328657, LOC106328662, LOC106328666, LOC106328667, LOC106328676, LOC106328677, LOC106328712, LOC106328723, LOC106328728, LOC106328733,
LOC106328734, LOC106328735, LOC106328736, LOC106328739, LOC106328741, LOC106328753, LOC106328764, LOC106328766, LOC106328768, LOC106328769, LOC106328781, LOC106328783, LOC106328787, LOC106328790, LOC106328803, LOC106328806, LOC106328813, LOC106328816, LOC106328833, LOC106328834, LOC106328837, LOC106328838, LOC106328840, LOC106328847, LOC106328850,
LOC106328852, LOC106328859, LOC106328861, LOC106328862, LOC106328865, LOC106328867, LOC106328870, LOC106328887, LOC106328896, LOC106328900, LOC106328901, LOC106328902, LOC106328903, LOC106328905, LOC106328907, LOC106328909, LOC106328912, LOC106328921, LOC106328926, LOC106328930, LOC106328931, LOC106328941, LOC106328942, LOC106328944, LOC106328947,
LOC106328962, LOC106328965, LOC106328974, LOC106328977, LOC106328978, LOC106328979, LOC106328981, LOC106328982, LOC106328985, LOC106328994, LOC106329000, LOC106329002, LOC106329004, LOC106329009, LOC106329012, LOC106329016, LOC106329018, LOC106329021, LOC106329029, LOC106329032, LOC106329036, LOC106329042, LOC106329049, LOC106329069, LOC106329091,
LOC106329099, LOC106329101, LOC106329103, LOC106329116, LOC106329119, LOC106329120, LOC106329122, LOC106329125, LOC106329136, LOC106329137, LOC106329152, LOC106329153, LOC106329169, LOC106329179, LOC106329185, LOC106329194, LOC106329195, LOC106329202, LOC106329207, LOC106329209, LOC106329210, LOC106329219, LOC106329224, LOC106329226, LOC106329231,
LOC106329238, LOC106329241, LOC106329250, LOC106329255, LOC106329258, LOC106329264, LOC106329270, LOC106329272, LOC106329276, LOC106329281, LOC106329282, LOC106329283, LOC106329286, LOC106329297, LOC106329299, LOC106329301, LOC106329302, LOC106329315, LOC106329318, LOC106329321, LOC106329322, LOC106329329, LOC106329333, LOC106329334, LOC106329341,
LOC106329346, LOC106329347, LOC106329356, LOC106329358, LOC106329365, LOC106329367, LOC106329373, LOC106329375, LOC106329377, LOC106329379, LOC106329380, LOC106329384, LOC106329385, LOC106329387, LOC106329410, LOC106329412, LOC106329414, LOC106329415, LOC106329428, LOC106329437, LOC106329442, LOC106329443, LOC106329449, LOC106329457, LOC106329459,
LOC106329461, LOC106329462, LOC106329463, LOC106329473, LOC106329477, LOC106329478, LOC106329482, LOC106329495, LOC106329497, LOC106329504, LOC106329506, LOC106329508, LOC106329511, LOC106329514, LOC106329515, LOC106329519, LOC106329523, LOC106329540, LOC106329545, LOC106329553, LOC106329556, LOC106329559, LOC106329560, LOC106329566, LOC106329569,
LOC106329589, LOC106329591, LOC106329600, LOC106329604, LOC106329605, LOC106329611, LOC106329618, LOC106329624, LOC106329633, LOC106329641, LOC106329651, LOC106329653, LOC106329665, LOC106329668, LOC106329681, LOC106329682, LOC106329700, LOC106329714, LOC106329719, LOC106329728, LOC106329730, LOC106329748, LOC106329753, LOC106329758, LOC106329764,
LOC106329774, LOC106329778, LOC106329788, LOC106329799, LOC106329801, LOC106329812, LOC106329820, LOC106329821, LOC106329824, LOC106329825, LOC106329841, LOC106329844, LOC106329848, LOC106329856, LOC106329857, LOC106329860, LOC106329866, LOC106329882, LOC106329907, LOC106329908, LOC106329922, LOC106329929, LOC106329936, LOC106329937, LOC106329956,
LOC106329966, LOC106329978, LOC106329999, LOC106330001, LOC106330003, LOC106330011, LOC106330021, LOC106330032, LOC106330036, LOC106330042, LOC106330044, LOC106330045, LOC106330047, LOC106330048, LOC106330052, LOC106330056, LOC106330063, LOC106330068, LOC106330093, LOC106330094, LOC106330099, LOC106330105, LOC106330107, LOC106330115, LOC106330117,
LOC106330125, LOC106330140, LOC106330145, LOC106330151, LOC106330153, LOC106330159, LOC106330175, LOC106330177, LOC106330178, LOC106330187, LOC106330201, LOC106330204, LOC106330209, LOC106330216, LOC106330224, LOC106330239, LOC106330240, LOC106330247, LOC106330249, LOC106330267, LOC106330269, LOC106330273, LOC106330274, LOC106330289, LOC106330295,
LOC106330300, LOC106330319, LOC106330325, LOC106330341, LOC106330346, LOC106330348, LOC106330354, LOC106330355, LOC106330364, LOC106330379, LOC106330386, LOC106330390, LOC106330414, LOC106330419, LOC106330421, LOC106330429, LOC106330433, LOC106330434, LOC106330458, LOC106330475, LOC106330489, LOC106330492, LOC106330500, LOC106330504, LOC106330514,
LOC106330516, LOC106330518, LOC106330523, LOC106330535, LOC106330556, LOC106330560, LOC106330569, LOC106330585, LOC106330591, LOC106330594, LOC106330606, LOC106330683, LOC106330699, LOC106330719, LOC106330739, LOC106330752, LOC106330753, LOC106330754, LOC106330755, LOC106330770, LOC106330772, LOC106330791, LOC106330799, LOC106330800, LOC106330824,
LOC106330826, LOC106330827, LOC106330828, LOC106330835, LOC106330846, LOC106330853, LOC106330858, LOC106330863, LOC106330868, LOC106330873, LOC106330876, LOC106330880, LOC106330901, LOC106330909, LOC106330910, LOC106330914, LOC106330915, LOC106330924, LOC106330928, LOC106330929, LOC106330949, LOC106330953, LOC106330956, LOC106330958, LOC106330965,
LOC106330967, LOC106330997, LOC106331001, LOC106331004, LOC106331010, LOC106331021, LOC106331022, LOC106331026, LOC106331034, LOC106331046, LOC106331049, LOC106331061, LOC106331068, LOC106331082, LOC106331083, LOC106331105, LOC106331108, LOC106331110, LOC106331113, LOC106331120, LOC106331127, LOC106331131, LOC106331137, LOC106331145, LOC106331147,
LOC106331148, LOC106331158, LOC106331170, LOC106331185, LOC106331188, LOC106331195, LOC106331200, LOC106331201, LOC106331203, LOC106331204, LOC106331225, LOC106331233, LOC106331238, LOC106331241, LOC106331248, LOC106331263, LOC106331271, LOC106331275, LOC106331282, LOC106331287, LOC106331290, LOC106331292, LOC106331293, LOC106331294, LOC106331298,
LOC106331300, LOC106331301, LOC106331302, LOC106331312, LOC106331313, LOC106331314, LOC106331321, LOC106331322, LOC106331325, LOC106331330, LOC106331331, LOC106331334, LOC106331343, LOC106331360, LOC106331363, LOC106331364, LOC106331366, LOC106331371, LOC106331375, LOC106331385, LOC106331386, LOC106331387, LOC106331390, LOC106331392, LOC106331398,
LOC106331404, LOC106331405, LOC106331407, LOC106331408, LOC106331411, LOC106331414, LOC106331418, LOC106331422, LOC106331426, LOC106331437, LOC106331444, LOC106331448, LOC106331450, LOC106331453, LOC106331459, LOC106331468, LOC106331470, LOC106331471, LOC106331483, LOC106331484, LOC106331487, LOC106331490, LOC106331494, LOC106331495, LOC106331498,
LOC106331499, LOC106331500, LOC106331506, LOC106331509, LOC106331511, LOC106331512, LOC106331513, LOC106331519, LOC106331524, LOC106331527, LOC106331532, LOC106331535, LOC106331538, LOC106331543, LOC106331544, LOC106331549, LOC106331560, LOC106331566, LOC106331571, LOC106331573, LOC106331582, LOC106331585, LOC106331589, LOC106331590, LOC106331597,
LOC106331599, LOC106331607, LOC106331608, LOC106331623, LOC106331624, LOC106331634, LOC106331638, LOC106331641, LOC106331642, LOC106331643, LOC106331647, LOC106331648, LOC106331651, LOC106331654, LOC106331657, LOC106331658, LOC106331663, LOC106331678, LOC106331684, LOC106331692, LOC106331694, LOC106331697, LOC106331701, LOC106331706, LOC106331710,
LOC106331721, LOC106331729, LOC106331732, LOC106331733, LOC106331734, LOC106331738, LOC106331750, LOC106331751, LOC106331754, LOC106331757, LOC106331763, LOC106331764, LOC106331772, LOC106331776, LOC106331784, LOC106331786, LOC106331789, LOC106331792, LOC106331796, LOC106331801, LOC106331804, LOC106331808, LOC106331809, LOC106331810, LOC106331812,
LOC106331815, LOC106331822, LOC106331823, LOC106331824, LOC106331827, LOC106331831, LOC106331840, LOC106331842, LOC106331843, LOC106331844, LOC106331845, LOC106331858, LOC106331867, LOC106331870, LOC106331879, LOC106331880, LOC106331881, LOC106331893, LOC106331900, LOC106331902, LOC106331911, LOC106331916, LOC106331922, LOC106331924, LOC106331925,
LOC106331927, LOC106331928, LOC106331930, LOC106331931, LOC106331938, LOC106331940, LOC106331946, LOC106331956, LOC106331964, LOC106331972, LOC106331976, LOC106331978, LOC106331985, LOC106331991, LOC106331992, LOC106331994, LOC106331996, LOC106332000, LOC106332004, LOC106332010, LOC106332015, LOC106332017, LOC106332018, LOC106332021, LOC106332028,
LOC106332031, LOC106332034, LOC106332035, LOC106332039, LOC106332043, LOC106332045, LOC106332049, LOC106332051, LOC106332052, LOC106332053, LOC106332057, LOC106332062, LOC106332070, LOC106332071, LOC106332076, LOC106332078, LOC106332079, LOC106332084, LOC106332085, LOC106332102, LOC106332103, LOC106332104, LOC106332106, LOC106332116, LOC106332119,
LOC106332121, LOC106332122, LOC106332127, LOC106332129, LOC106332136, LOC106332142, LOC106332150, LOC106332161, LOC106332163, LOC106332164, LOC106332170, LOC106332171, LOC106332172, LOC106332177, LOC106332178, LOC106332186, LOC106332187, LOC106332188, LOC106332191, LOC106332192, LOC106332202, LOC106332203, LOC106332209, LOC106332210, LOC106332221,
LOC106332228, LOC106332230, LOC106332237, LOC106332239, LOC106332255, LOC106332260, LOC106332262, LOC106332269, LOC106332270, LOC106332280, LOC106332281, LOC106332283, LOC106332285, LOC106332286, LOC106332297, LOC106332298, LOC106332304, LOC106332306, LOC106332307, LOC106332308, LOC106332310, LOC106332328, LOC106332329, LOC106332330, LOC106332332,
LOC106332334, LOC106332339, LOC106332341, LOC106332351, LOC106332354, LOC106332355, LOC106332358, LOC106332362, LOC106332372, LOC106332374, LOC106332376, LOC106332377, LOC106332385, LOC106332386, LOC106332388, LOC106332390, LOC106332394, LOC106332403, LOC106332405, LOC106332424, LOC106332426, LOC106332427, LOC106332452, LOC106332461, LOC106332464,
LOC106332470, LOC106332472, LOC106332483, LOC106332511, LOC106332512, LOC106332513, LOC106332518, LOC106332520, LOC106332531, LOC106332532, LOC106332542, LOC106332548, LOC106332549, LOC106332555, LOC106332558, LOC106332560, LOC106332563, LOC106332566, LOC106332569, LOC106332573, LOC106332585, LOC106332586, LOC106332587, LOC106332590, LOC106332597,
LOC106332606, LOC106332607, LOC106332616, LOC106332619, LOC106332633, LOC106332634, LOC106332643, LOC106332658, LOC106332660, LOC106332666, LOC106332671, LOC106332672, LOC106332677, LOC106332678, LOC106332682, LOC106332694, LOC106332696, LOC106332698, LOC106332701, LOC106332705, LOC106332709, LOC106332718, LOC106332719, LOC106332727, LOC106332729,
LOC106332733, LOC106332736, LOC106332738, LOC106332739, LOC106332740, LOC106332744, LOC106332749, LOC106332751, LOC106332762, LOC106332769, LOC106332770, LOC106332773, LOC106332781, LOC106332784, LOC106332786, LOC106332790, LOC106332795, LOC106332802, LOC106332809, LOC106332811, LOC106332816, LOC106332822, LOC106332825, LOC106332826, LOC106332827,
LOC106332829, LOC106332832, LOC106332835, LOC106332841, LOC106332848, LOC106332851, LOC106332861, LOC106332868, LOC106332875, LOC106332877, LOC106332880, LOC106332886, LOC106332897, LOC106332898, LOC106332900, LOC106332903, LOC106332904, LOC106332913, LOC106332916, LOC106332925, LOC106332932, LOC106332933, LOC106332938, LOC106332952, LOC106332953,
LOC106332955, LOC106332956, LOC106332957, LOC106332959, LOC106332960, LOC106332964, LOC106332967, LOC106332976, LOC106332978, LOC106332983, LOC106332984, LOC106332985, LOC106332986, LOC106332988, LOC106332989, LOC106332995, LOC106333011, LOC106333012, LOC106333016, LOC106333017, LOC106333018, LOC106333020, LOC106333025, LOC106333027, LOC106333029,
LOC106333032, LOC106333033, LOC106333035, LOC106333038, LOC106333040, LOC106333043, LOC106333046, LOC106333047, LOC106333049, LOC106333053, LOC106333057, LOC106333058, LOC106333061, LOC106333080, LOC106333082, LOC106333101, LOC106333103, LOC106333104, LOC106333109, LOC106333112, LOC106333113, LOC106333116, LOC106333130, LOC106333139, LOC106333145,
LOC106333148, LOC106333154, LOC106333158, LOC106333159, LOC106333160, LOC106333163, LOC106333165, LOC106333167, LOC106333168, LOC106333171, LOC106333173, LOC106333180, LOC106333185, LOC106333188, LOC106333190, LOC106333193, LOC106333196, LOC106333199, LOC106333200, LOC106333207, LOC106333208, LOC106333209, LOC106333211, LOC106333213, LOC106333222,
LOC106333227, LOC106333229, LOC106333232, LOC106333242, LOC106333266, LOC106333268, LOC106333274, LOC106333276, LOC106333279, LOC106333281, LOC106333291, LOC106333298, LOC106333299, LOC106333303, LOC106333306, LOC106333314, LOC106333320, LOC106333327, LOC106333330, LOC106333331, LOC106333336, LOC106333341, LOC106333344, LOC106333346, LOC106333347,
LOC106333349, LOC106333351, LOC106333357, LOC106333363, LOC106333367, LOC106333380, LOC106333381, LOC106333383, LOC106333385, LOC106333386, LOC106333392, LOC106333393, LOC106333397, LOC106333404, LOC106333414, LOC106333426, LOC106333428, LOC106333432, LOC106333434, LOC106333436, LOC106333442, LOC106333443, LOC106333444, LOC106333446, LOC106333447,
LOC106333452, LOC106333455, LOC106333460, LOC106333461, LOC106333464, LOC106333467, LOC106333474, LOC106333479, LOC106333482, LOC106333484, LOC106333493, LOC106333495, LOC106333496, LOC106333500, LOC106333501, LOC106333504, LOC106333512, LOC106333515, LOC106333517, LOC106333518, LOC106333519, LOC106333520, LOC106333522, LOC106333529, LOC106333532,
LOC106333548, LOC106333553, LOC106333555, LOC106333556, LOC106333560, LOC106333564, LOC106333572, LOC106333573, LOC106333574, LOC106333576, LOC106333579, LOC106333585, LOC106333593, LOC106333600, LOC106333602, LOC106333610, LOC106333611, LOC106333612, LOC106333613, LOC106333617, LOC106333619, LOC106333628, LOC106333631, LOC106333632, LOC106333642,
LOC106333643, LOC106333650, LOC106333662, LOC106333668, LOC106333678, LOC106333685, LOC106333686, LOC106333696, LOC106333697, LOC106333703, LOC106333706, LOC106333712, LOC106333714, LOC106333718, LOC106333744, LOC106333748, LOC106333756, LOC106333758, LOC106333765, LOC106333781, LOC106333788, LOC106333790, LOC106333798, LOC106333799, LOC106333800,
LOC106333807, LOC106333850, LOC106333851, LOC106333858, LOC106333860, LOC106333863, LOC106333864, LOC106333870, LOC106333873, LOC106333874, LOC106333875, LOC106333889, LOC106333891, LOC106333898, LOC106333916, LOC106333921, LOC106333922, LOC106333923, LOC106333925, LOC106333926, LOC106333929, LOC106333938, LOC106333941, LOC106333944, LOC106333954,
LOC106333959, LOC106333966, LOC106333967, LOC106333971, LOC106333973, LOC106333974, LOC106333981, LOC106333987, LOC106333991, LOC106333995, LOC106334007, LOC106334009, LOC106334010, LOC106334016, LOC106334023, LOC106334029, LOC106334043, LOC106334061, LOC106334065, LOC106334071, LOC106334083, LOC106334085, LOC106334087, LOC106334094, LOC106334099,
LOC106334100, LOC106334101, LOC106334104, LOC106334108, LOC106334121, LOC106334124, LOC106334127, LOC106334135, LOC106334149, LOC106334157, LOC106334162, LOC106334172, LOC106334173, LOC106334176, LOC106334184, LOC106334192, LOC106334208, LOC106334209, LOC106334216, LOC106334217, LOC106334220, LOC106334224, LOC106334226, LOC106334233, LOC106334234,
LOC106334239, LOC106334243, LOC106334248, LOC106334255, LOC106334281, LOC106334283, LOC106334284, LOC106334289, LOC106334295, LOC106334298, LOC106334300, LOC106334304, LOC106334311, LOC106334321, LOC106334324, LOC106334332, LOC106334335, LOC106334343, LOC106334344, LOC106334355, LOC106334360, LOC106334364, LOC106334368, LOC106334369, LOC106334371,
LOC106334378, LOC106334391, LOC106334397, LOC106334402, LOC106334409, LOC106334411, LOC106334416, LOC106334425, LOC106334427, LOC106334430, LOC106334431, LOC106334440, LOC106334446, LOC106334450, LOC106334451, LOC106334454, LOC106334456, LOC106334457, LOC106334462, LOC106334466, LOC106334468, LOC106334471, LOC106334472, LOC106334473, LOC106334476,
LOC106334477, LOC106334480, LOC106334483, LOC106334484, LOC106334485, LOC106334492, LOC106334493, LOC106334495, LOC106334502, LOC106334505, LOC106334507, LOC106334508, LOC106334512, LOC106334530, LOC106334545, LOC106334547, LOC106334549, LOC106334550, LOC106334555, LOC106334562, LOC106334567, LOC106334576, LOC106334585, LOC106334586, LOC106334601,
LOC106334602, LOC106334608, LOC106334617, LOC106334624, LOC106334625, LOC106334626, LOC106334628, LOC106334633, LOC106334643, LOC106334644, LOC106334645, LOC106334650, LOC106334654, LOC106334658, LOC106334661, LOC106334663, LOC106334668, LOC106334671, LOC106334682, LOC106334687, LOC106334695, LOC106334696, LOC106334697, LOC106334700, LOC106334703,
LOC106334714, LOC106334716, LOC106334719, LOC106334729, LOC106334730, LOC106334732, LOC106334737, LOC106334743, LOC106334753, LOC106334758, LOC106334761, LOC106334762, LOC106334768, LOC106334780, LOC106334785, LOC106334787, LOC106334791, LOC106334796, LOC106334800, LOC106334811, LOC106334812, LOC106334814, LOC106334815, LOC106334818, LOC106334821,
LOC106334825, LOC106334829, LOC106334835, LOC106334845, LOC106334854, LOC106334856, LOC106334865, LOC106334866, LOC106334869, LOC106334874, LOC106334890, LOC106334893, LOC106334897, LOC106334898, LOC106334902, LOC106334905, LOC106334907, LOC106334908, LOC106334909, LOC106334910, LOC106334912, LOC106334915, LOC106334920, LOC106334921, LOC106334922,
LOC106334927, LOC106334928, LOC106334931, LOC106334939, LOC106334940, LOC106334945, LOC106334947, LOC106334960, LOC106334962, LOC106334965, LOC106334966, LOC106334969, LOC106334976, LOC106334981, LOC106334982, LOC106334983, LOC106334991, LOC106334995, LOC106334996, LOC106334997, LOC106334999, LOC106335000, LOC106335002, LOC106335004, LOC106335016,
LOC106335024, LOC106335025, LOC106335028, LOC106335029, LOC106335032, LOC106335033, LOC106335035, LOC106335041, LOC106335050, LOC106335058, LOC106335059, LOC106335074, LOC106335076, LOC106335081, LOC106335086, LOC106335088, LOC106335100, LOC106335113, LOC106335116, LOC106335119, LOC106335121, LOC106335126, LOC106335128, LOC106335130, LOC106335137,
LOC106335139, LOC106335146, LOC106335148, LOC106335150, LOC106335153, LOC106335154, LOC106335171, LOC106335175, LOC106335176, LOC106335182, LOC106335192, LOC106335198, LOC106335200, LOC106335204, LOC106335212, LOC106335215, LOC106335217, LOC106335235, LOC106335237, LOC106335245, LOC106335247, LOC106335250, LOC106335251, LOC106335252, LOC106335256,
LOC106335257, LOC106335258, LOC106335260, LOC106335264, LOC106335274, LOC106335280, LOC106335285, LOC106335296, LOC106335307, LOC106335309, LOC106335318, LOC106335321, LOC106335325, LOC106335327, LOC106335342, LOC106335344, LOC106335360, LOC106335363, LOC106335366, LOC106335367, LOC106335369, LOC106335377, LOC106335381, LOC106335383, LOC106335392,
LOC106335393, LOC106335398, LOC106335400, LOC106335407, LOC106335410, LOC106335411, LOC106335416, LOC106335417, LOC106335419, LOC106335426, LOC106335427, LOC106335430, LOC106335431, LOC106335440, LOC106335441, LOC106335445, LOC106335448, LOC106335452, LOC106335453, LOC106335455, LOC106335459, LOC106335460, LOC106335463, LOC106335466, LOC106335469,
LOC106335470, LOC106335472, LOC106335476, LOC106335477, LOC106335478, LOC106335488, LOC106335489, LOC106335492, LOC106335494, LOC106335495, LOC106335499, LOC106335501, LOC106335502, LOC106335512, LOC106335515, LOC106335528, LOC106335530, LOC106335533, LOC106335534, LOC106335537, LOC106335540, LOC106335546, LOC106335549, LOC106335554, LOC106335560,
LOC106335562, LOC106335574, LOC106335575, LOC106335576, LOC106335578, LOC106335585, LOC106335590, LOC106335597, LOC106335598, LOC106335599, LOC106335605, LOC106335606, LOC106335611, LOC106335612, LOC106335613, LOC106335614, LOC106335623, LOC106335624, LOC106335632, LOC106335655, LOC106335656, LOC106335657, LOC106335658, LOC106335659, LOC106335660,
LOC106335662, LOC106335672, LOC106335684, LOC106335686, LOC106335689, LOC106335694, LOC106335697, LOC106335699, LOC106335700, LOC106335703, LOC106335706, LOC106335708, LOC106335712, LOC106335715, LOC106335717, LOC106335725, LOC106335734, LOC106335737, LOC106335739, LOC106335742, LOC106335750, LOC106335751, LOC106335761, LOC106335777, LOC106335779,
LOC106335780, LOC106335782, LOC106335789, LOC106335790, LOC106335802, LOC106335803, LOC106335805, LOC106335809, LOC106335810, LOC106335811, LOC106335813, LOC106335814, LOC106335817, LOC106335820, LOC106335822, LOC106335824, LOC106335830, LOC106335834, LOC106335835, LOC106335841, LOC106335842, LOC106335853, LOC106335859, LOC106335863, LOC106335867,
LOC106335868, LOC106335880, LOC106335884, LOC106335885, LOC106335887, LOC106335888, LOC106335889, LOC106335895, LOC106335900, LOC106335901, LOC106335903, LOC106335904, LOC106335913, LOC106335916, LOC106335927, LOC106335928, LOC106335943, LOC106335946, LOC106335949, LOC106335950, LOC106335956, LOC106335961, LOC106335974, LOC106335975, LOC106335978,
LOC106335982, LOC106335984, LOC106335986, LOC106335993, LOC106335995, LOC106335996, LOC106335998, LOC106336001, LOC106336004, LOC106336007, LOC106336008, LOC106336010, LOC106336012, LOC106336013, LOC106336016, LOC106336025, LOC106336033, LOC106336040, LOC106336046, LOC106336053, LOC106336069, LOC106336071, LOC106336072, LOC106336075, LOC106336078,
LOC106336079, LOC106336094, LOC106336096, LOC106336103, LOC106336117, LOC106336119, LOC106336121, LOC106336123, LOC106336124, LOC106336130, LOC106336133, LOC106336136, LOC106336138, LOC106336139, LOC106336141, LOC106336142, LOC106336150, LOC106336155, LOC106336157, LOC106336158, LOC106336173, LOC106336181, LOC106336183, LOC106336185, LOC106336186,
LOC106336187, LOC106336188, LOC106336197, LOC106336198, LOC106336204, LOC106336205, LOC106336228, LOC106336240, LOC106336243, LOC106336244, LOC106336246, LOC106336249, LOC106336252, LOC106336256, LOC106336266, LOC106336270, LOC106336271, LOC106336275, LOC106336277, LOC106336279, LOC106336280, LOC106336289, LOC106336294, LOC106336296, LOC106336315,
LOC106336318, LOC106336322, LOC106336324, LOC106336330, LOC106336331, LOC106336333, LOC106336336, LOC106336338, LOC106336341, LOC106336344, LOC106336345, LOC106336348, LOC106336352, LOC106336356, LOC106336362, LOC106336364, LOC106336365, LOC106336367, LOC106336375, LOC106336386, LOC106336387, LOC106336391, LOC106336397, LOC106336404, LOC106336405

Regulon: LOC106308132 targets
